Fructose and mannose metabolism - Rhizobium jaguaris
KEGG pathway rjg00051
Organism: Rhizobium jaguaris (Prokaryotes > Bacteria > Alphaproteobacteria > Rhizobium)
Genes are placed on KEGG's reference pathway by orthology. The organism may not use every step.
Class: Metabolism > Carbohydrate metabolism

GDP-D-Rha biosynthesis, GDP-Man => GDP-D-Rha (module M01018, complete in this genome)
(1) GDP-mannose => GDP-4-dehydro-6-deoxy-D-mannose. GDP-mannose <=> GDP-4-dehydro-6-deoxy-D-mannose + H2O (R00888, EC 4.2.1.47). Catalysed by GDPmannose 4,6-dehydratase: gmd (CCGE525_26935).
(2) GDP-4-dehydro-6-deoxy-D-mannose <=> GDP-6-deoxy-D-mannose. GDP-6-deoxy-D-mannose + NAD+ <=> GDP-4-dehydro-6-deoxy-D-mannose + NADH + H+ (R03397, EC 1.1.1.281). Catalysed by GDP-4-dehydro-6-deoxy-D-mannose reductase: CCGE525_26930. Alternatively: GDP-6-deoxy-D-mannose + NADP+ <=> GDP-4-dehydro-6-deoxy-D-mannose + NADPH + H+ (R03399, EC 1.1.1.281). Catalysed by GDP-4-dehydro-6-deoxy-D-mannose reductase: CCGE525_26930.

GDP-Man biosynthesis, Man => GDP-Man (module M01015, partly present)
(1) D-Mannose => D-Mannose 6-phosphate. Reaction R01326. No gene is listed for this step.
(2) D-Mannose 6-phosphate <=> D-Mannose 1-phosphate (R01818, EC 5.4.2.8). Catalysed by phosphomannomutase: CCGE525_01820.
(3) D-Mannose 1-phosphate => GDP-mannose. GTP + D-Mannose 1-phosphate <=> Diphosphate + GDP-mannose (R00885, EC 2.7.7.13). Catalysed by mannose-1-phosphate guanylyltransferase: CCGE525_17745.

Further reactions
- D-Fructose => D-Fructose 6-phosphate. ATP + D-Fructose <=> ADP + D-Fructose 6-phosphate (R00760, EC 2.7.1.4). Catalysed by fructokinase: CCGE525_03490.
- D-Fructose 6-phosphate <=> D-Fructose 1,6-bisphosphate. Diphosphate + D-Fructose 6-phosphate <=> Orthophosphate + D-Fructose 1,6-bisphosphate (R00764, EC 2.7.1.90). Catalysed by diphosphate-dependent phosphofructokinase: CCGE525_12970.
- D-Fructose 1,6-bisphosphate <=> D-Glyceraldehyde 3-phosphate. D-Fructose 1,6-bisphosphate <=> Glycerone phosphate + D-Glyceraldehyde 3-phosphate (R01068, EC 4.1.2.13). Catalysed by fructose-bisphosphate aldolase, class I: CCGE525_17115, CCGE525_31880.
- D-Glyceraldehyde 3-phosphate <=> Glycerone phosphate (R01015, EC 5.3.1.1). Catalysed by triosephosphate isomerase (TIM): CCGE525_10665, CCGE525_27225.
- D-Fructose 1-phosphate <=> Glycerone phosphate + D-Glyceraldehyde (R02568, EC 4.1.2.13). Catalysed by fructose-bisphosphate aldolase, class I: CCGE525_17115, CCGE525_31880.
- D-Mannose => D-Mannose 6-phosphate. Protein N(pi)-phospho-L-histidine + D-Mannose <=> Protein histidine + D-Mannose 6-phosphate (R02630, EC 2.7.1.191). Catalysed by mannose PTS system EIIA component: CCGE525_00190.
- L-Rhamnose <=> L-Rhamnulose (R02437, EC 5.3.1.14). Catalysed by L-rhamnose isomerase / sugar isomerase: rhaI (CCGE525_30550).
- L-Rhamnonate => 2-Dehydro-3-deoxy-L-rhamnonate. L-Rhamnonate <=> 2-Dehydro-3-deoxy-L-rhamnonate + H2O (R03774, EC 4.2.1.90). Catalysed by L-rhamnonate dehydratase: CCGE525_18890, CCGE525_19705.
- 2,4-Diketo-3-deoxy-L-fuconate => (S)-Lactate. 2,4-Diketo-3-deoxy-L-fuconate + H2O <=> (S)-Lactate + Pyruvate (R10691, EC 3.7.1.26). Catalysed by 2,4-didehydro-3-deoxy-L-rhamnonate hydrolase: CCGE525_00090.
- D-Sorbitol <=> D-Fructose. D-Sorbitol + NAD+ <=> D-Fructose + NADH + H+ (R00875, EC 1.1.1.-). Catalysed by galactitol 2-dehydrogenase / sorbitol dehydrogenase: CCGE525_24170.
- alpha-D-Glucose <=> D-Fructose (R00878, EC 5.3.1.5). Catalysed by xylose isomerase: xylA (CCGE525_18085).
- L-Fucose => L-Fucono-1,5-lactone. L-Fucose + NAD+ <=> L-Fucono-1,5-lactone + NADH + H+ (R08926, EC 1.1.1.122). Catalysed by D-threo-aldose 1-dehydrogenase: CCGE525_04685, CCGE525_29540, CCGE525_33085.
- L-Fuconate => 2-Dehydro-3-deoxy-L-fuconate. L-Fuconate <=> 2-Dehydro-3-deoxy-L-fuconate + H2O (R03688, EC 4.2.1.68). Catalysed by L-fuconate dehydratase: CCGE525_16610.
- 2-Dehydro-3-deoxy-L-fuconate => 2,4-Diketo-3-deoxy-L-fuconate. 2-Dehydro-3-deoxy-L-fuconate + NAD+ <=> 2,4-Diketo-3-deoxy-L-fuconate + NADH + H+ (R10690, EC 1.1.1.434). Catalysed by 2-dehydro-3-deoxy-L-fuconate 4-dehydrogenase: CCGE525_18195.
- alpha-L-Fucopyranose <=> beta-L-Fucopyranose (R10764, EC 5.1.3.29). Catalysed by L-fucose mutarotase: CCGE525_03430, CCGE525_18360.
- Mannitol <=> D-Fructose. Mannitol + NAD+ <=> D-Fructose + NADH + H+ (R00868, EC 1.1.1.67). Catalysed by mannitol 2-dehydrogenase: CCGE525_18330.
- D-Mannitol 1-phosphate <=> Mannitol. D-Mannitol 1-phosphate + H2O <=> Mannitol + Orthophosphate (R02167, EC 3.1.3.22). Catalysed by mannitol-1-/sugar-/sorbitol-6-phosphatase: CCGE525_17000, CCGE525_24510.

Modules complete in this genome
- GDP-D-Rha biosynthesis, GDP-Man => GDP-D-Rha (M01018)
